# D-Amino acid metabolism - Oceanobacillus jeddahense
KEGG pathway ojd00470
Organism: Oceanobacillus jeddahense (Prokaryotes > Bacteria > Bacilli > Oceanobacillus)
Genes are placed on KEGG's reference pathway by orthology. The organism may not use every step.
Only part of this genome's gene assignments is listed here.
Class: Metabolism > Metabolism of other amino acids

[Reactions]
* D-Ornithine <=> 5-Amino-2-oxopentanoic acid. D-Ornithine + 2-Oxo acid <=> 5-Amino-2-oxopentanoic acid + D-Amino acid (R02459, EC 2.6.1.21). Catalysed by D-alanine transaminase: dat (NP439_10910).
* D-Arginine <=> 5-Guanidino-2-oxopentanoate. D-Arginine + 2-Oxo acid <=> 5-Guanidino-2-oxopentanoate + D-Amino acid (R02924, EC 2.6.1.21). Catalysed by D-alanine transaminase: dat.
* L-Alanine <=> D-Alanine (R00401, EC 5.1.1.1). Catalysed by alanine racemase: alr (NP439_22535).
* D-Alanine <=> Pyruvate. D-Alanine + 2-Oxoglutarate <=> Pyruvate + D-Glutamate (R01148, EC 2.6.1.21). Catalysed by D-alanine transaminase: dat.
* D-Alanine => D-Alanyl-D-alanine. ATP + 2 D-Alanine <=> ADP + Orthophosphate + D-Alanyl-D-alanine (R01150, EC 6.3.2.4). Catalysed by D-alanine-D-alanine ligase: ddlA (NP439_11405).
* D-Alanine <=> Pyruvate. D-Amino acid + Pyruvate <=> 2-Oxo acid + D-Alanine (R01344, EC 2.6.1.21). Catalysed by D-alanine transaminase: dat.
* D-Glutamine => D-Glutamate. D-Glutamine + H2O <=> D-Glutamate + Ammonia (R01579, EC 3.5.1.2). Catalysed by glutaminase: NP439_08570; phosphoribosylformylglycinamidine synthase subunit PurQ / glutaminase: purQ (NP439_08000).
* D-Glutamate => UDP-N-acetylmuramoyl-L-alanyl-D-glutamate. ATP + UDP-N-acetylmuramoyl-L-alanine + D-Glutamate <=> ADP + Orthophosphate + UDP-N-acetylmuramoyl-L-alanyl-D-glutamate (R02783, EC 6.3.2.9). Catalysed by UDP-N-acetylmuramoylalanine--D-glutamate ligase: murD (NP439_16415).
* N-Acetyl-D-glutamate <=> N-Acetyl-L-glutamate (R13097, EC 5.1.1.25). Catalysed by L-Ala-D/L-Glu epimerase / N-acetyl-D-glutamate racemase: NP439_21585.
* L-Glutamate <=> D-Glutamate (R00260, EC 5.1.1.3). Catalysed by glutamate racemase: racE (NP439_11945).
* D-Serine <=> Pyruvate. D-Serine <=> Pyruvate + Ammonia (R00221, EC 4.3.1.18). Catalysed by D-serine dehydratase: NP439_08190.
* D-Phenylalanine <=> Phenylpyruvate. D-Phenylalanine + 2-Oxoglutarate <=> Phenylpyruvate + D-Glutamate (R01582, EC 2.6.1.21). Catalysed by D-alanine transaminase: dat.
* L-Proline <=> D-Proline (R01255, EC 5.1.1.4). Catalysed by proline racemase: NP439_02240, NP439_07735, NP439_09825.
* LL-2,6-Diaminoheptanedioate <=> meso-2,6-Diaminoheptanedioate (R02735, EC 5.1.1.7). Catalysed by diaminopimelate epimerase: dapF (NP439_18020).
* meso-2,6-Diaminoheptanedioate => L-Lysine. meso-2,6-Diaminoheptanedioate <=> L-Lysine + CO2 (R00451, EC 4.1.1.20). Catalysed by diaminopimelate decarboxylase: lysA (NP439_12620).
* D-Lysine => 6-Amino-2-oxohexanoate. D-Lysine + 2-Oxo acid <=> 6-Amino-2-oxohexanoate + D-Amino acid (R02851, EC 2.6.1.21). Catalysed by D-alanine transaminase: dat.
